L-arginine degradation via AST pathway in Pseudomonas mosselii

Class: Amino-acid degradation. Proteins placed by automatic annotation (unreviewed entries).

Sub-pathway: L-glutamate and succinate from L-arginine
Step 2 of 5: N-succinylarginine dihydrolase (EC 3.5.3.23). Genes: astB (FEM01_05280, A0A5R8ZBN4)
  N(2)-succinyl-L-arginine + 2 H2O + 2 H(+) = N(2)-succinyl-L-ornithine + 2 NH4(+) + CO2 [RHEA:19533]
Step 4 of 5: succinylglutamate-semialdehyde dehydrogenase (EC 1.2.1.71). Genes: astD (FEM01_05285, A0A5R8ZC87)
  N-succinyl-L-glutamate 5-semialdehyde + NAD(+) + H2O = N-succinyl-L-glutamate + NADH + 2 H(+) [RHEA:10812]
Step 5 of 5: succinylglutamate desuccinylase (EC 3.5.1.96). Genes: astE (FEM01_05270, A0A5R8ZAV2)
  N-succinyl-L-glutamate + H2O = L-glutamate + succinate [RHEA:15169]
